Sec pathway in Gimibacter soli 6D33

Genome GCF_028463845.1 (Alphaproteobacteria); 8 of 9 orthologous groups present.

- SecA, Preprotein translocase subunit SecA (COG0653): PH603_RS00135 (WP_289503883.1, 892 aa)
- SecB, Preprotein translocase subunit SecB (COG1952): PH603_RS02505 (WP_289504348.1, 179 aa)
- SecE, Preprotein translocase subunit SecE (COG0690): PH603_RS07595 (WP_289505467.1, 65 aa)
- SecG, Protein translocase subunit SecG (COG1314): PH603_RS10405 (WP_289502462.1, 111 aa)
- SecY, Preprotein translocase subunit SecY (COG0201): PH603_RS07760 (WP_289505508.1, 443 aa)
- Srp, Signal recognition particle GTPase Srp/Ffh (COG0541): PH603_RS15980 (WP_289503758.1, 455 aa)
- FtsY, Signal recognition particle GTPase FtsY (COG0552): PH603_RS16005 (WP_289503763.1, 310 aa)
- YidC, Membrane protein insertase Oxa1/YidC/SpoIIIJ (COG0706): PH603_RS00805 (WP_289504016.1, 592 aa)
Not found in this genome: Oxa1 (COG1422)
